Coenzyme A biosynthesis in Marivirga sericea

Class: Cofactor biosynthesis. Proteins placed by automatic annotation (unreviewed entries).

Sub-pathway: CoA from (R)-pantothenate
Step 1 of 5: pantothenate kinase (EC 2.7.1.33). Genes: coaX (SAMN05661096_03006, A0A1X7KQ71)
  (R)-pantothenate + ATP = (R)-4'-phosphopantothenate + ADP + H(+) [RHEA:16373]
Step 3 of 5: phosphopantothenoylcysteine decarboxylase (EC 4.1.1.36); phosphopantothenate--cysteine ligase (CTP) (EC 6.3.2.5). Genes: coaBC (SAMN05661096_02523, A0A1X7KBX5)
  N-[(R)-4-phosphopantothenoyl]-L-cysteine + H(+) = (R)-4'-phosphopantetheine + CO2 [RHEA:16793]
  (R)-4'-phosphopantothenate + L-cysteine + CTP = N-[(R)-4-phosphopantothenoyl]-L-cysteine + CMP + diphosphate + H(+) [RHEA:19397]
Step 4 of 5: pantetheine-phosphate adenylyltransferase (EC 2.7.7.3). Genes: coaD (SAMN05661096_02447, A0A1X7K8J0)
  (R)-4'-phosphopantetheine + ATP + H(+) = 3'-dephospho-CoA + diphosphate [RHEA:19801]
Step 5 of 5: dephospho-CoA kinase (EC 2.7.1.24). Genes: coaE (SAMN05661096_03769, A0A1X7LBY9)
  3'-dephospho-CoA + ATP = ADP + CoA + H(+) [RHEA:18245]
